Protein homeostasis > proteolysis > metallopeptidase activities > FtsH endopeptidase activities > FtsH plastidial protease complexes > component FtsH1/2/5/6/8
Utricularia gibba, MapMan bin assignment (PLAZA 5.0)

Identifier: 19.4.5.8.2.1
Parent bin: Protein homeostasis > proteolysis > metallopeptidase activities > FtsH endopeptidase activities > FtsH plastidial protease complexes

Genes assigned to this bin (3):
- unitig_746.g26664
- unitig_748.g7712
- unitig_899.g15332
